Regulon: OB07G15030 targets (part 2 of 2)
Species: Oryza brachyantha
Database: PlantRegMap
Method: promoter motif matches that lie in conserved elements or pass the FunTFBS conservation filter

Targets with a motif in a conserved element, continued:
OB03G26630, OB03G26660, OB03G26950, OB03G27130, OB03G27200, OB03G27300, OB03G27710, OB03G27730, OB03G27900, OB03G27910, OB03G27950, OB03G28090, OB03G28130, OB03G28220, OB03G28230, OB03G28340, OB03G28350, OB03G28500, OB03G28520, OB03G28550, OB03G28570, OB03G28610, OB03G28630, OB03G28640, OB03G28650,
OB03G28740, OB03G28750, OB03G28800, OB03G28970, OB03G29160, OB03G29250, OB03G29530, OB03G29540, OB03G29660, OB03G30040, OB03G30160, OB03G30310, OB03G30430, OB03G30450, OB03G30490, OB03G30940, OB03G31010, OB03G31150, OB03G31590, OB03G31780, OB03G32350, OB03G32440, OB03G32500, OB03G32650, OB03G32730,
OB03G32740, OB03G33160, OB03G33170, OB03G33490, OB03G33530, OB03G33660, OB03G33880, OB03G34120, OB03G34130, OB03G34170, OB03G34420, OB03G34430, OB03G34470, OB03G34720, OB03G34780, OB03G34910, OB03G35300, OB03G35320, OB03G35440, OB03G35450, OB03G35500, OB03G35590, OB03G35670, OB03G35690, OB03G35700,
OB03G35970, OB03G35990, OB03G36100, OB03G36210, OB03G36330, OB03G36340, OB03G36410, OB03G36460, OB03G36570, OB03G36620, OB03G36890, OB03G37020, OB03G37100, OB03G37140, OB03G37300, OB03G37520, OB03G37640, OB03G37650, OB03G37690, OB03G37800, OB03G37870, OB03G37930, OB03G37980, OB03G38010, OB03G38040,
OB03G38060, OB03G38150, OB03G38240, OB03G38250, OB03G38330, OB03G38380, OB03G38460, OB03G38470, OB03G38620, OB03G38640, OB03G38740, OB03G39020, OB03G39120, OB03G39140, OB03G39330, OB03G39340, OB03G39390, OB03G39420, OB03G39510, OB03G39520, OB03G39610, OB03G39670, OB03G39710, OB03G39730, OB03G39760,
OB03G39780, OB03G39790, OB03G39900, OB03G40130, OB03G40160, OB03G40220, OB03G40280, OB03G40320, OB03G40380, OB03G40410, OB03G40440, OB03G40520, OB03G40610, OB03G40660, OB03G40780, OB03G40900, OB03G41020, OB03G41100, OB03G41170, OB03G41190, OB03G41200, OB03G41250, OB03G41270, OB03G41280, OB03G41350,
OB03G41550, OB03G41600, OB03G41620, OB03G41770, OB03G41800, OB03G41810, OB03G41830, OB03G41850, OB03G41860, OB03G42000, OB03G42010, OB03G42020, OB03G42060, OB03G42110, OB03G42180, OB03G42200, OB03G42280, OB03G42400, OB03G42460, OB03G42490, OB03G42500, OB03G42570, OB03G42580, OB03G42600, OB03G42630,
OB03G42700, OB03G42730, OB03G42810, OB03G42860, OB03G42970, OB03G43090, OB03G43110, OB03G43160, OB03G43410, OB03G43440, OB03G43460, OB03G43490, OB03G43540, OB03G43620, OB03G43680, OB03G43790, OB03G43860, OB03G43890, OB03G43900, OB03G44180, OB03G44320, OB03G44330, OB03G44400, OB03G44430, OB03G44490,
OB03G44510, OB03G44550, OB03G44720, OB03G44730, OB03G44770, OB03G44880, OB03G44910, OB03G45100, OB03G45120, OB03G45160, OB03G45210, OB03G45280, OB03G45290, OB03G45350, OB03G45470, OB03G45480, OB03G45490, OB03G45600, OB03G45690, OB03G45700, OB03G45720, OB03G45830, OB03G45960, OB03G45980, OB03G46010,
OB03G46190, OB03G46200, OB03G46300, OB03G46320, OB03G46420, OB03G46430, OB03G46550, OB03G46700, OB03G46720, OB03G46820, OB03G46830, OB03G46860, OB03G46960, OB03G46970, OB03G47070, OB03G47170, OB03G47350, OB03G47500, OB03G47510, OB03G47530, OB03G47630, OB03G47660, OB03G47700, OB03G47710, OB03G47820,
OB03G47830, OB03G47840, OB03G47860, OB03G47920, OB03G47950, OB03G47990, OB03G48060, OB03G48100, OB03G48240, OB03G48310, OB03G48390, OB03G48420, OB03G48570, OB03G48680, OB03G48860, OB03G48960, OB04G10220, OB04G10350, OB04G10410, OB04G10430, OB04G10500, OB04G10560, OB04G10630, OB04G10650, OB04G10720,
OB04G11200, OB04G11220, OB04G12030, OB04G12080, OB04G12500, OB04G12520, OB04G12530, OB04G12610, OB04G12620, OB04G12630, OB04G12820, OB04G13590, OB04G13610, OB04G13830, OB04G13960, OB04G14260, OB04G14320, OB04G14730, OB04G14790, OB04G14870, OB04G15190, OB04G15300, OB04G15320, OB04G15630, OB04G15710,
OB04G15830, OB04G15870, OB04G15960, OB04G16010, OB04G16080, OB04G16450, OB04G16630, OB04G16990, OB04G17000, OB04G17100, OB04G17190, OB04G17260, OB04G17300, OB04G17370, OB04G17450, OB04G17610, OB04G17740, OB04G17870, OB04G17940, OB04G18170, OB04G18250, OB04G18260, OB04G18280, OB04G18380, OB04G18560,
OB04G18610, OB04G18650, OB04G18660, OB04G18770, OB04G18840, OB04G18940, OB04G18990, OB04G19070, OB04G19340, OB04G19450, OB04G19460, OB04G19580, OB04G19700, OB04G19790, OB04G19850, OB04G19880, OB04G19890, OB04G20060, OB04G20100, OB04G20260, OB04G20270, OB04G20370, OB04G20380, OB04G20390, OB04G20510,
OB04G20540, OB04G20750, OB04G20860, OB04G20940, OB04G20970, OB04G21050, OB04G21060, OB04G21230, OB04G21250, OB04G21320, OB04G21380, OB04G21390, OB04G21420, OB04G21470, OB04G21480, OB04G21510, OB04G21540, OB04G21590, OB04G21610, OB04G21640, OB04G21680, OB04G21710, OB04G21820, OB04G21850, OB04G21870,
OB04G21910, OB04G21950, OB04G21970, OB04G22230, OB04G22240, OB04G22440, OB04G22450, OB04G22570, OB04G22680, OB04G22740, OB04G22760, OB04G23090, OB04G23110, OB04G23130, OB04G23170, OB04G23190, OB04G23230, OB04G23330, OB04G23350, OB04G23390, OB04G23420, OB04G23520, OB04G23570, OB04G23590, OB04G23630,
OB04G23660, OB04G23740, OB04G23880, OB04G23930, OB04G23960, OB04G24010, OB04G24100, OB04G24200, OB04G24250, OB04G24260, OB04G24390, OB04G24420, OB04G24480, OB04G24660, OB04G24670, OB04G24680, OB04G24740, OB04G24840, OB04G24900, OB04G24970, OB04G25130, OB04G25280, OB04G25300, OB04G25330, OB04G25400,
OB04G25420, OB04G25460, OB04G25500, OB04G25530, OB04G25560, OB04G25590, OB04G25650, OB04G25660, OB04G25720, OB04G25880, OB04G25910, OB04G26240, OB04G26250, OB04G26260, OB04G26270, OB04G26430, OB04G26440, OB04G26460, OB04G26490, OB04G26560, OB04G26600, OB04G26820, OB04G26830, OB04G26840, OB04G26920,
OB04G27050, OB04G27090, OB04G27100, OB04G27150, OB04G27180, OB04G27190, OB04G27310, OB04G27360, OB04G27380, OB04G27520, OB04G27570, OB04G27580, OB04G27610, OB04G27690, OB04G27730, OB04G27750, OB04G27790, OB04G27800, OB04G27810, OB04G27880, OB04G27920, OB04G27960, OB04G27990, OB04G28040, OB04G28050,
OB04G28170, OB04G28180, OB04G28260, OB04G28440, OB04G28460, OB04G28510, OB04G28530, OB04G28550, OB04G28600, OB04G28680, OB04G28840, OB04G28860, OB04G28970, OB04G29000, OB04G29060, OB04G29070, OB04G29130, OB04G29190, OB04G29340, OB04G29390, OB04G29460, OB04G29520, OB04G29590, OB04G29600, OB04G29620,
OB04G29930, OB04G29970, OB04G29990, OB04G30010, OB04G30060, OB04G30320, OB04G30330, OB04G30380, OB04G30440, OB04G30590, OB04G30690, OB04G30700, OB04G30720, OB04G30790, OB04G30870, OB04G30920, OB04G31010, OB04G31060, OB04G31070, OB04G31120, OB04G31380, OB04G31580, OB04G31590, OB04G31690, OB04G31810,
OB04G31830, OB04G31920, OB04G32010, OB04G32020, OB04G32030, OB04G32230, OB04G32340, OB04G32370, OB04G32420, OB04G32430, OB04G32490, OB04G32540, OB04G32550, OB04G32800, OB04G32870, OB04G33000, OB04G33060, OB04G33090, OB04G33250, OB04G33390, OB04G33550, OB04G33560, OB04G33620, OB04G33760, OB04G33800,
OB04G33890, OB04G33940, OB04G33990, OB04G34030, OB04G34100, OB04G34110, OB04G34160, OB04G34220, OB04G34490, OB04G34600, OB04G34720, OB04G34950, OB04G35060, OB04G35080, OB04G35120, OB04G35160, OB04G35240, OB04G35420, OB04G35470, OB04G35630, OB04G35700, OB04G35810, OB04G35860, OB04G35880, OB04G35940,
OB04G36060, OB04G36140, OB04G36210, OB04G36310, OB04G36320, OB04G36430, OB04G36530, OB04G36590, OB04G36630, OB04G36660, OB04G36840, OB04G36910, OB04G36920, OB04G36970, OB04G37040, OB04G37070, OB04G37110, OB04G37120, OB04G37390, OB04G37460, OB04G37580, OB04G37800, OB05G10160, OB05G10200, OB05G10260,
OB05G10320, OB05G10360, OB05G10770, OB05G10790, OB05G10840, OB05G10960, OB05G11040, OB05G11050, OB05G11070, OB05G11320, OB05G11410, OB05G11760, OB05G11770, OB05G11810, OB05G11880, OB05G12070, OB05G12090, OB05G12190, OB05G12570, OB05G12610, OB05G12710, OB05G12900, OB05G13140, OB05G13310, OB05G13350,
OB05G13380, OB05G13470, OB05G13590, OB05G13600, OB05G13660, OB05G13680, OB05G13700, OB05G13770, OB05G13860, OB05G13880, OB05G14020, OB05G14060, OB05G14290, OB05G14370, OB05G14410, OB05G14450, OB05G14640, OB05G14770, OB05G14880, OB05G14950, OB05G15010, OB05G15390, OB05G15430, OB05G15610, OB05G15650,
OB05G15680, OB05G15730, OB05G15750, OB05G15790, OB05G16310, OB05G16350, OB05G16370, OB05G16470, OB05G16510, OB05G16520, OB05G16630, OB05G17030, OB05G17150, OB05G17360, OB05G17810, OB05G17820, OB05G18160, OB05G18240, OB05G18260, OB05G18460, OB05G18600, OB05G18950, OB05G18960, OB05G19180, OB05G19260,
OB05G19330, OB05G19520, OB05G19600, OB05G19620, OB05G19630, OB05G19650, OB05G19800, OB05G19830, OB05G19960, OB05G20040, OB05G20370, OB05G20450, OB05G20630, OB05G20690, OB05G20720, OB05G20790, OB05G20910, OB05G20950, OB05G21130, OB05G21190, OB05G21270, OB05G21300, OB05G21440, OB05G21470, OB05G21540,
OB05G21580, OB05G21590, OB05G21860, OB05G21930, OB05G22040, OB05G22080, OB05G22160, OB05G22740, OB05G22890, OB05G23090, OB05G23180, OB05G23280, OB05G23310, OB05G23450, OB05G23480, OB05G23530, OB05G23540, OB05G23720, OB05G23730, OB05G23750, OB05G23770, OB05G23830, OB05G23870, OB05G24170, OB05G24240,
OB05G24320, OB05G24390, OB05G24400, OB05G24410, OB05G24660, OB05G24780, OB05G24990, OB05G25110, OB05G25140, OB05G25210, OB05G25730, OB05G25780, OB05G25830, OB05G25900, OB05G26040, OB05G26150, OB05G26240, OB05G26310, OB05G26390, OB05G26630, OB05G26650, OB05G26740, OB05G26770, OB05G26860, OB05G26900,
OB05G26920, OB05G27000, OB05G27010, OB05G27050, OB05G27260, OB05G27330, OB05G27380, OB05G27570, OB05G27640, OB05G27650, OB05G27660, OB05G27760, OB05G27830, OB05G28010, OB05G28020, OB05G28030, OB05G28610, OB05G28640, OB05G28650, OB05G28690, OB05G28890, OB05G29020, OB05G29070, OB05G29130, OB05G29260,
OB05G29310, OB05G29370, OB05G29450, OB05G29490, OB05G29520, OB05G29560, OB05G29990, OB05G30230, OB05G30340, OB05G30430, OB05G30530, OB05G30580, OB05G30590, OB05G30640, OB05G30690, OB05G30740, OB05G30810, OB05G30970, OB05G30980, OB05G31350, OB05G31460, OB05G31560, OB05G31640, OB05G31710, OB05G31720,
OB05G31750, OB05G31760, OB05G31770, OB05G31850, OB05G31860, OB05G31870, OB05G32000, OB05G32010, OB05G32260, OB05G32280, OB05G32300, OB05G32420, OB05G32440, OB05G32480, OB05G32600, OB05G32620, OB05G32690, OB05G32820, OB05G32890, OB05G33020, OB05G33090, OB05G33120, OB05G33130, OB05G33190, OB05G33240,
OB05G33280, OB05G33290, OB05G33340, OB05G33520, OB05G33600, OB05G33610, OB05G33990, OB05G34070, OB05G34590, OB05G34740, OB05G34800, OB05G34930, OB05G34940, OB05G35020, OB05G35030, OB05G35140, OB05G35280, OB05G35310, OB05G35340, OB05G35350, OB05G35490, OB05G35630, OB05G35750, OB05G35790, OB06G10060,
OB06G10080, OB06G10590, OB06G10760, OB06G10860, OB06G11050, OB06G11110, OB06G11170, OB06G11230, OB06G11420, OB06G11540, OB06G11570, OB06G11580, OB06G11650, OB06G11780, OB06G11900, OB06G12010, OB06G12190, OB06G12200, OB06G12240, OB06G12330, OB06G12370, OB06G12420, OB06G12430, OB06G12690, OB06G12730,
OB06G12760, OB06G12980, OB06G13020, OB06G13070, OB06G13150, OB06G13170, OB06G13190, OB06G13200, OB06G13320, OB06G13450, OB06G13470, OB06G13480, OB06G13640, OB06G13700, OB06G13800, OB06G13890, OB06G14110, OB06G14120, OB06G14130, OB06G14370, OB06G14380, OB06G14420, OB06G14460, OB06G14470, OB06G14570,
OB06G14780, OB06G14790, OB06G14810, OB06G14830, OB06G14840, OB06G14880, OB06G14920, OB06G14960, OB06G15010, OB06G15070, OB06G15090, OB06G15100, OB06G15140, OB06G15150, OB06G15280, OB06G15420, OB06G15600, OB06G15660, OB06G15700, OB06G15750, OB06G15870, OB06G16130, OB06G16160, OB06G16410, OB06G16420,
OB06G16440, OB06G16660, OB06G16740, OB06G16920, OB06G16990, OB06G17010, OB06G17140, OB06G17190, OB06G17350, OB06G17400, OB06G17460, OB06G17520, OB06G17600, OB06G17790, OB06G17820, OB06G17860, OB06G17870, OB06G17930, OB06G18020, OB06G18190, OB06G18270, OB06G18360, OB06G18500, OB06G18570, OB06G18600,
OB06G18670, OB06G18760, OB06G18810, OB06G18990, OB06G19040, OB06G19130, OB06G19140, OB06G19180, OB06G19230, OB06G19320, OB06G19370, OB06G19380, OB06G19640, OB06G19650, OB06G19770, OB06G19860, OB06G19920, OB06G19960, OB06G20470, OB06G20550, OB06G20580, OB06G20610, OB06G20630, OB06G20930, OB06G20940,
OB06G21110, OB06G21400, OB06G21630, OB06G21870, OB06G21950, OB06G21970, OB06G22010, OB06G22370, OB06G22410, OB06G22430, OB06G23580, OB06G23670, OB06G23690, OB06G23750, OB06G23820, OB06G23840, OB06G23940, OB06G23960, OB06G24110, OB06G24160, OB06G24250, OB06G24400, OB06G24670, OB06G24720, OB06G24840,
OB06G24890, OB06G25190, OB06G25200, OB06G25250, OB06G25270, OB06G25420, OB06G25620, OB06G25660, OB06G25870, OB06G25880, OB06G25960, OB06G25980, OB06G26360, OB06G26410, OB06G26470, OB06G26520, OB06G26650, OB06G26670, OB06G26710, OB06G26730, OB06G26930, OB06G27530, OB06G27660, OB06G27680, OB06G27730,
OB06G27770, OB06G27820, OB06G27920, OB06G27990, OB06G28360, OB06G28390, OB06G28400, OB06G28430, OB06G28560, OB06G28570, OB06G28660, OB06G28770, OB06G28850, OB06G29320, OB06G29350, OB06G29390, OB06G29590, OB06G29760, OB06G30110, OB06G30130, OB06G30190, OB06G30220, OB06G30260, OB06G30290, OB06G30310,
OB06G30350, OB06G30370, OB06G30580, OB06G30590, OB06G30630, OB06G30710, OB06G30770, OB06G30820, OB06G30870, OB06G30970, OB06G31000, OB06G31020, OB06G31160, OB06G31510, OB06G31520, OB06G31600, OB06G31700, OB06G31730, OB06G32050, OB06G32180, OB06G32240, OB06G32250, OB06G32270, OB06G32540, OB06G32860,
OB06G32950, OB06G32990, OB06G33020, OB06G33360, OB06G33410, OB06G33620, OB06G33680, OB06G33690, OB06G33730, OB06G33740, OB06G33920, OB06G33950, OB06G33970, OB06G34050, OB06G34100, OB06G34170, OB06G34470, OB06G34480, OB06G34590, OB06G34740, OB06G34770, OB06G34780, OB06G34850, OB06G34980, OB06G34990,
OB06G35040, OB06G35090, OB06G35100, OB06G35110, OB06G35120, OB06G35170, OB06G35270, OB06G35380, OB06G35470, OB06G35740, OB06G35860, OB07G10030, OB07G10180, OB07G10230, OB07G10320, OB07G10420, OB07G10500, OB07G10570, OB07G10660, OB07G10670, OB07G10830, OB07G10900, OB07G11020, OB07G11050, OB07G11330,
OB07G11400, OB07G11410, OB07G11590, OB07G11870, OB07G12130, OB07G12220, OB07G12340, OB07G12420, OB07G12630, OB07G12680, OB07G12910, OB07G13010, OB07G13020, OB07G13030, OB07G13100, OB07G13150, OB07G13260, OB07G13290, OB07G13320, OB07G13330, OB07G13710, OB07G13760, OB07G13780, OB07G13830, OB07G13840,
OB07G13870, OB07G13940, OB07G13960, OB07G14050, OB07G14170, OB07G14180, OB07G14240, OB07G14300, OB07G14340, OB07G14400, OB07G14410, OB07G14560, OB07G14620, OB07G15190, OB07G15240, OB07G15330, OB07G15530, OB07G15650, OB07G15660, OB07G16050, OB07G16100, OB07G16520, OB07G16540, OB07G16670, OB07G16780,
OB07G16850, OB07G16990, OB07G17200, OB07G17440, OB07G17550, OB07G17630, OB07G17750, OB07G17790, OB07G17850, OB07G17870, OB07G17930, OB07G18020, OB07G18040, OB07G18110, OB07G18180, OB07G18250, OB07G18500, OB07G18510, OB07G18530, OB07G18710, OB07G18770, OB07G18780, OB07G18850, OB07G19000, OB07G19030,
OB07G19440, OB07G19720, OB07G19730, OB07G19880, OB07G19980, OB07G19990, OB07G20020, OB07G20110, OB07G20180, OB07G20230, OB07G20670, OB07G20820, OB07G20880, OB07G21010, OB07G21080, OB07G21730, OB07G21880, OB07G21940, OB07G22040, OB07G22090, OB07G22110, OB07G22140, OB07G22200, OB07G22430, OB07G22520,
OB07G22570, OB07G22650, OB07G22960, OB07G23290, OB07G23500, OB07G23590, OB07G23600, OB07G23610, OB07G23790, OB07G24060, OB07G24210, OB07G24270, OB07G24290, OB07G24360, OB07G24370, OB07G24410, OB07G24480, OB07G24540, OB07G24610, OB07G24620, OB07G24740, OB07G24840, OB07G24850, OB07G24860, OB07G24870,
OB07G24880, OB07G24920, OB07G24960, OB07G24970, OB07G25060, OB07G25070, OB07G25210, OB07G25230, OB07G25240, OB07G25250, OB07G25290, OB07G25330, OB07G25350, OB07G25510, OB07G25540, OB07G25750, OB07G25760, OB07G25960, OB07G26070, OB07G26090, OB07G26290, OB07G26310, OB07G26320, OB07G26470, OB07G26520,
OB07G26590, OB07G26630, OB07G26670, OB07G26800, OB07G26920, OB07G27090, OB07G27100, OB07G27230, OB07G27290, OB07G27300, OB07G27360, OB07G27410, OB07G27420, OB07G27490, OB07G27500, OB07G27530, OB07G27720, OB07G27860, OB07G27870, OB07G27940, OB07G28130, OB07G28180, OB07G28250, OB07G28340, OB07G28440,
OB07G28470, OB07G28500, OB07G28540, OB07G28550, OB07G28590, OB07G28600, OB07G28660, OB07G28680, OB07G28810, OB07G29090, OB07G29160, OB07G29240, OB07G29350, OB07G29460, OB07G29470, OB07G29690, OB07G29800, OB07G29850, OB07G29860, OB07G29870, OB07G30000, OB07G30020, OB07G30050, OB07G30130, OB07G30150,
OB07G30250, OB07G30260, OB07G30400, OB07G30410, OB07G30420, OB07G30510, OB07G30520, OB07G30540, OB07G30600, OB07G30610, OB07G30630, OB07G30640, OB07G30670, OB07G30680, OB07G30740, OB07G30970, OB07G30990, OB07G31100, OB07G31170, OB07G31180, OB07G31370, OB07G31420, OB07G31550, OB07G31700, OB07G31760,
OB07G31770, OB07G31850, OB07G31880, OB07G32000, OB07G32020, OB07G32110, OB07G32180, OB07G32260, OB07G32460, OB07G32560, OB07G32610, OB07G32640, OB07G32740, OB07G32760, OB07G32820, OB07G32830, OB07G33030, OB08G10010, OB08G10260, OB08G10360, OB08G10760, OB08G10770, OB08G10780, OB08G10810, OB08G11060,
OB08G11070, OB08G11090, OB08G11100, OB08G11110, OB08G11140, OB08G11150, OB08G11200, OB08G11340, OB08G11350, OB08G11380, OB08G11440, OB08G11450, OB08G11480, OB08G11580, OB08G11730, OB08G11800, OB08G11930, OB08G11940, OB08G11980, OB08G12040, OB08G12050, OB08G12160, OB08G12190, OB08G12390, OB08G12490,
OB08G12600, OB08G12740, OB08G12780, OB08G12890, OB08G12910, OB08G13000, OB08G13020, OB08G13100, OB08G13340, OB08G13440, OB08G13550, OB08G13570, OB08G13670, OB08G13730, OB08G13810, OB08G13880, OB08G13890, OB08G13930, OB08G13990, OB08G14140, OB08G14310, OB08G14350, OB08G14360, OB08G14450, OB08G14490,
OB08G14670, OB08G14830, OB08G14840, OB08G14870, OB08G14900, OB08G14920, OB08G14970, OB08G15000, OB08G15060, OB08G15390, OB08G15460, OB08G15510, OB08G15990, OB08G16110, OB08G16150, OB08G16270, OB08G16290, OB08G16300, OB08G16310, OB08G17030, OB08G17100, OB08G17150, OB08G17350, OB08G17410, OB08G17550,
OB08G17760, OB08G17830, OB08G17950, OB08G17980, OB08G18490, OB08G18520, OB08G18740, OB08G19030, OB08G19250, OB08G19340, OB08G19350, OB08G19400, OB08G19520, OB08G19800, OB08G19940, OB08G20020, OB08G20610, OB08G20930, OB08G21370, OB08G21380, OB08G21430, OB08G21570, OB08G21750, OB08G21760, OB08G21870,
OB08G21880, OB08G22040, OB08G22200, OB08G22230, OB08G22300, OB08G22420, OB08G22790, OB08G22810, OB08G22860, OB08G22930, OB08G22940, OB08G23080, OB08G23090, OB08G23200, OB08G23260, OB08G23280, OB08G23330, OB08G23430, OB08G23710, OB08G23790, OB08G23920, OB08G23980, OB08G23990, OB08G24020, OB08G24130,
OB08G24150, OB08G24170, OB08G24270, OB08G24310, OB08G24390, OB08G24420, OB08G24560, OB08G24630, OB08G24730, OB08G24790, OB08G24810, OB08G24830, OB08G24850, OB08G24880, OB08G24950, OB08G24960, OB08G25150, OB08G25190, OB08G25260, OB08G25390, OB08G25420, OB08G25430, OB08G25460, OB08G25590, OB08G25610,
OB08G25670, OB08G25750, OB08G25840, OB08G25880, OB08G25900, OB08G25980, OB08G25990, OB08G26000, OB08G26150, OB08G26210, OB08G26240, OB08G26400, OB08G26410, OB08G26520, OB08G26550, OB08G26570, OB08G26600, OB08G26610, OB08G26800, OB08G26940, OB08G26980, OB08G27020, OB08G27030, OB08G27070, OB08G27090,
OB08G27110, OB08G27130, OB08G27300, OB08G27310, OB08G27440, OB08G27570, OB08G27580, OB08G27600, OB08G27610, OB08G27620, OB08G27690, OB08G27910, OB08G27940, OB08G27960, OB08G27980, OB08G28050, OB08G28110, OB08G28140, OB08G28210, OB08G28230, OB08G28310, OB08G28320, OB08G28410, OB08G28740, OB08G29030,
OB08G29110, OB08G29120, OB08G29190, OB08G29230, OB08G29260, OB08G29300, OB08G29310, OB08G29340, OB08G29350, OB08G29520, OB08G29590, OB08G29710, OB08G29980, OB08G29990, OB08G30150, OB08G30190, OB08G30340, OB08G30350, OB08G30360, OB08G30380, OB08G30390, OB08G30420, OB08G30500, OB08G30510, OB08G30530,
OB08G30550, OB08G30590, OB08G30700, OB08G30710, OB08G30720, OB08G30730, OB08G30760, OB08G30810, OB08G30850, OB08G30860, OB08G30870, OB08G30880, OB08G30960, OB09G10040, OB09G10110, OB09G10150, OB09G10290, OB09G10360, OB09G10670, OB09G10680, OB09G10690, OB09G10740, OB09G10780, OB09G11600, OB09G11660,
OB09G12250, OB09G12820, OB09G12890, OB09G12900, OB09G13190, OB09G13290, OB09G13450, OB09G13660, OB09G13700, OB09G13770, OB09G14090, OB09G14200, OB09G14220, OB09G14340, OB09G14350, OB09G14830, OB09G14900, OB09G14970, OB09G14980, OB09G15170, OB09G15220, OB09G15230, OB09G15290, OB09G15310, OB09G15320,
OB09G15410, OB09G15670, OB09G15700, OB09G15740, OB09G15760, OB09G15820, OB09G15830, OB09G15840, OB09G15850, OB09G15970, OB09G16090, OB09G16100, OB09G16260, OB09G16400, OB09G16440, OB09G16590, OB09G16720, OB09G16730, OB09G16810, OB09G16940, OB09G17000, OB09G17060, OB09G17090, OB09G17120, OB09G17180,
OB09G17240, OB09G17400, OB09G17460, OB09G17520, OB09G17610, OB09G17750, OB09G17840, OB09G17890, OB09G17900, OB09G17920, OB09G18030, OB09G18140, OB09G18150, OB09G18170, OB09G18180, OB09G18240, OB09G18300, OB09G18320, OB09G18340, OB09G18460, OB09G18480, OB09G18500, OB09G18730, OB09G19010, OB09G19140,
OB09G19180, OB09G19270, OB09G19520, OB09G19530, OB09G19540, OB09G19660, OB09G19780, OB09G19830, OB09G19850, OB09G19940, OB09G19970, OB09G20000, OB09G20010, OB09G20020, OB09G20390, OB09G20670, OB09G20710, OB09G20800, OB09G20850, OB09G21010, OB09G21020, OB09G21110, OB09G21220, OB09G21440, OB09G21470,
OB09G21530, OB09G21730, OB09G21790, OB09G22120, OB09G22210, OB09G22260, OB09G22320, OB09G22360, OB09G22380, OB09G22640, OB09G22720, OB09G22980, OB09G23010, OB09G23160, OB09G23300, OB09G23380, OB09G23540, OB09G23550, OB09G23660, OB09G23710, OB09G23760, OB09G23810, OB09G23890, OB09G23910, OB09G23960,
OB09G24020, OB09G24040, OB09G24180, OB09G24210, OB09G24240, OB09G24280, OB09G24350, OB09G24380, OB09G24510, OB09G24560, OB09G24600, OB09G24620, OB09G24710, OB09G24740, OB09G24870, OB09G24880, OB09G25230, OB09G25240, OB09G25300, OB09G25520, OB09G25640, OB09G25650, OB09G25680, OB09G25700, OB09G25890,
OB09G25900, OB09G25950, OB09G25960, OB09G26160, OB09G26170, OB09G26180, OB09G26220, OB09G26870, OB09G26880, OB09G26920, OB09G26930, OB09G27000, OB09G27060, OB09G27190, OB09G27260, OB10G10030, OB10G10150, OB10G10270, OB10G10560, OB10G10620, OB10G10630, OB10G11340, OB10G11700, OB10G11710, OB10G11770,
OB10G11780, OB10G11800, OB10G12050, OB10G12370, OB10G13150, OB10G13170, OB10G13360, OB10G13410, OB10G13430, OB10G13580, OB10G13800, OB10G14010, OB10G14380, OB10G14570, OB10G14580, OB10G14810, OB10G15240, OB10G15390, OB10G15750, OB10G16000, OB10G16050, OB10G16260, OB10G16860, OB10G16880, OB10G17000,
OB10G17010, OB10G17240, OB10G17380, OB10G17460, OB10G17480, OB10G17570, OB10G17580, OB10G17660, OB10G17790, OB10G18380, OB10G18450, OB10G18600, OB10G18820, OB10G18930, OB10G19430, OB10G19450, OB10G19530, OB10G19540, OB10G19560, OB10G19680, OB10G19750, OB10G19780, OB10G19870, OB10G19890, OB10G19910,
OB10G19960, OB10G19980, OB10G20110, OB10G20170, OB10G20600, OB10G20670, OB10G21030, OB10G21130, OB10G21420, OB10G21450, OB10G21880, OB10G21950, OB10G21990, OB10G22060, OB10G22100, OB10G22110, OB10G22320, OB10G22350, OB10G22380, OB10G22390, OB10G22580, OB10G22610, OB10G22620, OB10G22730, OB10G22750,
OB10G22880, OB10G22920, OB10G22990, OB10G23170, OB10G23220, OB10G23240, OB10G23330, OB10G23390, OB10G23730, OB10G23780, OB10G23850, OB10G23880, OB10G23980, OB10G24020, OB10G24030, OB10G24280, OB10G24310, OB10G24330, OB10G24380, OB10G24520, OB10G24610, OB10G24690, OB10G24700, OB10G24770, OB10G24810,
OB10G24950, OB10G25010, OB10G25160, OB10G25320, OB10G25410, OB10G25580, OB10G25640, OB10G25750, OB10G25790, OB10G25800, OB10G25810, OB10G25820, OB10G25900, OB10G25940, OB10G25970, OB10G25980, OB10G26010, OB10G26110, OB10G26140, OB10G26150, OB10G26210, OB10G26230, OB10G26360, OB10G26520, OB10G26650,
OB10G26660, OB10G26670, OB10G26710, OB10G26860, OB10G26880, OB10G27000, OB10G27020, OB10G27080, OB11G0022E15_20, OB11G0041L07_1, OB11G10100, OB11G10250, OB11G10520, OB11G10630, OB11G10640, OB11G10690, OB11G10800, OB11G10910, OB11G11200, OB11G11240, OB11G11270, OB11G11420, OB11G11440, OB11G11690, OB11G11790,
OB11G11950, OB11G11960, OB11G12080, OB11G12090, OB11G12220, OB11G12230, OB11G12380, OB11G12400, OB11G12420, OB11G12620, OB11G12630, OB11G12740, OB11G12790, OB11G12860, OB11G12880, OB11G13070, OB11G13120, OB11G13160, OB11G13170, OB11G13200, OB11G13640, OB11G13660, OB11G13850, OB11G13940, OB11G14120,
OB11G14130, OB11G14170, OB11G14420, OB11G14510, OB11G14530, OB11G14720, OB11G14740, OB11G15030, OB11G15500, OB11G16450, OB11G16530, OB11G16600, OB11G17050, OB11G17330, OB11G17370, OB11G17490, OB11G17800, OB11G17970, OB11G17980, OB11G18150, OB11G19270, OB11G19520, OB11G20010, OB11G20420, OB11G20480,
OB11G20550, OB11G20700, OB11G20740, OB11G20800, OB11G20890, OB11G20900, OB11G20920, OB11G21130, OB11G21250, OB11G21400, OB11G21810, OB11G22040, OB11G22070, OB11G22140, OB11G22510, OB11G22520, OB11G22570, OB11G22600, OB11G22920, OB11G23010, OB11G23040, OB11G23140, OB11G23280, OB11G23290, OB11G23380,
OB11G23620, OB11G24130, OB11G24540, OB11G24800, OB11G24910, OB11G24920, OB11G24970, OB11G25090, OB11G25140, OB11G25180, OB11G25210, OB11G25490, OB11G26360, OB11G26530, OB11G26570, OB11G26880, OB11G27060, OB11G27730, OB11G28200, OB12G10320, OB12G10460, OB12G10470, OB12G10550, OB12G10730, OB12G10790,
OB12G11160, OB12G11410, OB12G11420, OB12G11480, OB12G11820, OB12G12030, OB12G12190, OB12G12260, OB12G12610, OB12G12690, OB12G12700, OB12G12720, OB12G12770, OB12G12880, OB12G12980, OB12G13020, OB12G13050, OB12G13260, OB12G13370, OB12G13460, OB12G13510, OB12G13580, OB12G13640, OB12G13650, OB12G13680,
OB12G13750, OB12G13810, OB12G13970, OB12G14050, OB12G14100, OB12G14140, OB12G14180, OB12G14230, OB12G14240, OB12G14290, OB12G14350, OB12G14370, OB12G14530, OB12G14570, OB12G14640, OB12G14660, OB12G14670, OB12G14720, OB12G14730, OB12G14930, OB12G14980, OB12G15110, OB12G15930, OB12G16190, OB12G16320,
OB12G16390, OB12G16400, OB12G16610, OB12G16620, OB12G16680, OB12G16940, OB12G16970, OB12G17350, OB12G17360, OB12G17370, OB12G17480, OB12G17620, OB12G17730, OB12G17750, OB12G18060, OB12G18410, OB12G18910, OB12G18930, OB12G19440, OB12G19870, OB12G19930, OB12G19960, OB12G19970, OB12G20220, OB12G20420,
OB12G20480, OB12G20540, OB12G20580, OB12G20730, OB12G20750, OB12G20880, OB12G20910, OB12G20940, OB12G21010, OB12G21020, OB12G21110, OB12G21190, OB12G21310, OB12G21360, OB12G21390, OB12G21510, OB12G21530, OB12G21570, OB12G21690, OB12G21720, OB12G21950, OB12G22380, OB12G22390, OB12G22470, OB12G22560,
OB12G22690, OB12G22770, OB12G22790, OB12G22850, OB12G22900, OB12G22940, OB12G23170, OB12G23410, OB12G23490, OB12G23520, OB12G23620, OB12G23680, OB12G23700, OB12G23840, OB12G23860, OB12G23870, OB12G23890, OB12G24040, OB12G24190, OB12G24250, OB12G24590, OB12G24800, OB12G24900, OB12G24930, OB12G25080,
OB12G25190, OB12G25310, OB12G25320, OB12G25530, OB12G25690, OB12G25820, OB12G25870, OB12G26020, OB12G26230, OB12G26360, OB12G26410, OB12G26740, OB12G26930, OB12G27060, OB_Ba0011H08.22, PSD2, RBCS
